Galactose metabolism in Aquimarina intermedia

Class: Carbohydrate metabolism. Proteins placed by automatic annotation (unreviewed entries).

Member: UDP-glucose 4-epimerase (EC 5.1.3.2). Genes: BD809_101429 (A0A5S5CG76)
  UDP-alpha-D-glucose = UDP-alpha-D-galactose [RHEA:22168]
